EMBL GEMs Lutimaribacter saemankumensis DSM 28010: Other Amino Acid Metabolism
Organism: Lutimaribacter saemankumensis DSM 28010
3 reactions and 4 genes.
The model file names no subsystems; reactions are grouped by the subsystem or pathway that their identifiers have in BiGG, VMH, KEGG or MetaCyc, so a group may be only a fragment of its pathway.

1. Choline dehydrogenase, EC 1.1.1.1
   Choline + Nicotinamide adenine dinucleotide => Betaine aldehyde + H+ + Nicotinamide adenine dinucleotide - reduced  (cytosol)
   Genes: WP_090028335.1

2. D amino acid oxidase, EC 1.4.3.3
   D-Alanine + H2O + O2 => Hydrogen peroxide + Ammonium + Pyruvate  (cytosol)
   Genes: WP_090029380.1

3. G glutamyltransferase, EC 2.3.2.2
   L-Alanine + Reduced glutathione => Cys-Gly + 5 L Glutamyl L alanine  (cytosol)
   Genes: WP_090027985.1 and WP_090029272.1